Organism: Conchiformibius steedae. Proteins placed by automatic annotation (unreviewed entries).

Sub-pathway: UMP from uracil
Step 1 of 1: uracil phosphoribosyltransferase (EC 2.4.2.9). Genes: upp (EII21_04135, A0A3P2A990)
  UMP + diphosphate = 5-phospho-alpha-D-ribose 1-diphosphate + uracil [RHEA:13017]

Pathway: UMP biosynthesis via salvage pathway (pyrimidine metabolism) in Conchiformibius steedae.
